MapMan bin: Secondary metabolism > terpenoids > methylerythritol phosphate (MEP) pathway > 4-hydroxy-3-methylbut-2-enyl diphosphate synthase
Species: Secale cereale
Database: MapMan bin assignment (PLAZA 5.0)
Identifier: 9.1.2.7
Parent bin: Secondary metabolism > terpenoids > methylerythritol phosphate (MEP) pathway

Genes assigned to this bin (2):
- GWHGASIY032082
- GWHGASIY032083
